Nonribosomal peptide structures - Paraburkholderia terrae
KEGG pathway pter01054
Organism: Paraburkholderia terrae (Prokaryotes > Bacteria > Betaproteobacteria > Paraburkholderia)
Projected from a reference pathway through KEGG orthologs, so not all of it need apply to this organism.
Class: Metabolism > Metabolism of terpenoids and polyketides

Genes
- C2L65_17480: aspartate/glutamate racemase family protein [K01779; EC 5.1.1.13]
- C2L65_23275: aspartate/glutamate racemase family protein [K01779; EC 5.1.1.13]

Compounds on the reference map, across all species
L-Serine; Viomycin; Bleomycin B2; Microcystin LR; Gramicidin S; Pristinamycin IA; Mycosubtilin; Tyrocidine; Fengycin; Surfactin; Lichenysin D; Iturin A; Bacillomycin D; Syringomycin; Bacitracin A; Aminomalonyl-[acp]; Colibactin
